# Phagosome - Panthera uncia (snow leopard)
KEGG pathway puc04145
Organism: Panthera uncia (snow leopard) (Eukaryotes > Animals > Mammals > Carnivora)
Genes are placed on KEGG's reference pathway by orthology. The organism may not use every step.
Class: Cellular Processes > Transport and catabolism

[Interactions and regulation (reference wiring, genes placed by orthology)]
- Key: -> activation, -| inhibition, => induced expression, =| repressed expression, --- binding, -+- dissociation, ..> indirect effect, -/- lost interaction, ... state change.
- the complex of EEA1 + RAB5A/RAB5B/RAB5C --- PIK3C3
- the complex of DYNC1H1 group (DYNC1H1, DYNC2H1, DYNC1I2, DYNC1I1, DYNC1LI2, DYNC1LI1) + RAB7A/RAB7B + RILP --- the complex of TUBAL3 group (TUBAL3, TUBA8, TUBA1B, 125911152 [TUBA], 125916747 [TUBA], 125916748 [TUBA], 125916847 [TUBA], 125919020 [TUBA], 125919021 [TUBA]) + TUBB6 group (TUBB6, TUBB4B, TUBB4A, TUBB1, TUBB, TUBB2A, 125916268 [TUBB])
- TUBAL3 group --- TUBB6 group

[Genes]
- PIK3C3 (125914658): phosphatidylinositol 3-kinase catalytic subunit type 3 [K00914; EC 2.7.1.137]
- PIKFYVE (125911253): 1-phosphatidylinositol 3-phosphate 5-kinase isoform X1 [K00921; EC 2.7.1.150]
- PIK3CD (125913143): LOW QUALITY PROTEIN: phosphatidylinositol 4,5-bisphosphate 3-kinase catalytic subunit delta isoform [K00922; EC 2.7.1.153]
- PIK3CB (125921289): phosphatidylinositol 4,5-bisphosphate 3-kinase catalytic subunit beta isoform isoform X1 [K00922; EC 2.7.1.153]
- PIK3CA (125921850): phosphatidylinositol 4,5-bisphosphate 3-kinase catalytic subunit alpha isoform [K00922; EC 2.7.1.153]
- ALPI (125911065): intestinal-type alkaline phosphatase [K01077; EC 3.1.3.1]
- ALPL (125913001): alkaline phosphatase, tissue-nonspecific isozyme [K01077; EC 3.1.3.1]
- 125909632: cathepsin G-like [K01319; EC 3.4.21.20]
- 125928787: neutrophil elastase-like [K01327; EC 3.4.21.37]
- CTSB (125923230): cathepsin B isoform X1 [K01363; EC 3.4.22.1]
- 125909105: procathepsin L-like isoform X1 [K01365; EC 3.4.22.15]
- 125909195: procathepsin L-like [K01365; EC 3.4.22.15]
- 125909260: procathepsin L-like [K01365; EC 3.4.22.15]
- 125909385: procathepsin L isoform X1 [K01365; EC 3.4.22.15]
- 125909644: procathepsin L-like [K01365; EC 3.4.22.15]
- 125909870: procathepsin L-like [K01365; EC 3.4.22.15]
- 125910034: procathepsin L-like [K01365; EC 3.4.22.15]
- 125911719: procathepsin L [K01365; EC 3.4.22.15]
- CTSS (125912123): cathepsin S [K01368; EC 3.4.22.27]
- CTSK (125912125): cathepsin K [K01371; EC 3.4.22.38]
- CTSD (125911553): cathepsin D [K01379; EC 3.4.23.5]
- MMP8 (125910792): neutrophil collagenase [K01402; EC 3.4.24.34]
- MMP9 (125936519): matrix metalloproteinase-9 [K01403; EC 3.4.24.35]
- DNM1 (125921884): LOW QUALITY PROTEIN: dynamin-1 [K01528; EC 3.6.5.5]
- DNM3 (125925149): dynamin-3 isoform X1 [K01528; EC 3.6.5.5]
- ATP6V1H (125924691): V-type H+-transporting ATPase subunit H [K02144]
- ATP6V1A (125920967): V-type proton ATPase catalytic subunit A isoform X1 [K02145; EC 7.1.2.2]
- 125931695: V-type proton ATPase catalytic subunit A-like [K02145; EC 7.1.2.2]
- ATP6V0D1 (125916316): V-type H+-transporting ATPase subunit d [K02146]
- ATP6V0D2 (125924577): V-type H+-transporting ATPase subunit d [K02146]
- ATP6V1B2 (125923843): V-type proton ATPase subunit B, brain isoform [K02147]
- ATP6V1B1 (125937089): V-type proton ATPase subunit B, kidney isoform [K02147]
- ATP6V1C1 (125924776): V-type H+-transporting ATPase subunit C [K02148]
- ATP6V1C2 (125937682): V-type H+-transporting ATPase subunit C [K02148]
- ATP6V1D (125909431): V-type H+-transporting ATPase subunit D [K02149]
- ATP6V1E1 (125918701): V-type H+-transporting ATPase subunit E [K02150]
- ATP6V1E2 (125936229): V-type H+-transporting ATPase subunit E [K02150]
- ATP6V1F (125930131): V-type H+-transporting ATPase subunit F [K02151]
- ATP6V1G3 (125925371): V-type H+-transporting ATPase subunit G [K02152]
- ATP6V1G1 (125927205): V-type H+-transporting ATPase subunit G [K02152]
- ATP6V1G2 (125938468): V-type H+-transporting ATPase subunit G [K02152]
- ATP6V0E2 (125930290): V-type H+-transporting ATPase subunit e [K02153]
- ATP6V0E1 (125935001): V-type H+-transporting ATPase subunit e [K02153]
- ATP6V0A2 (125914257): LOW QUALITY PROTEIN: V-type proton ATPase 116 kDa subunit a 2 [K02154]
- ATP6V0A1 (125926569): V-type proton ATPase 116 kDa subunit a 1 isoform X1 [K02154]
- ATP6V0A4 (125930192): V-type proton ATPase 116 kDa subunit a 4 [K02154]
- TCIRG1 (125930270): V-type proton ATPase 116 kDa subunit a 3 isoform X1 [K02154]
- ATP6V0C (125927198): V-type H+-transporting ATPase 16kDa proteolipid subunit [K02155]
- PIK3R3 (125913493): phosphatidylinositol 3-kinase regulatory subunit gamma isoform X1 [K02649]
- PIK3R2 (125929237): phosphatidylinositol 3-kinase regulatory subunit beta isoform X1 [K02649]
- PIK3R1 (125935698): phosphatidylinositol 3-kinase regulatory subunit alpha isoform X1 [K02649]
- ATP6V0B (125912672): V-type H+-transporting ATPase 21kDa proteolipid subunit [K03661]
- ATP6AP1 (125932089): V-type H+-transporting ATPase S1 subunit [K03662]
- 125916839: complement C3-like [K03990]
- MBL2 (125932752): mannose-binding protein C [K03991]
- CR1L (125925340): complement component receptor 1-like protein [K04011]
- CD14 (125935594): monocyte differentiation antigen CD14 [K04391]
- RAC1 (125928294): ras-related C3 botulinum toxin substrate 1 isoform X1 [K04392]
- DCTN1 (125937125): dynactin subunit 1 isoform X1 [K04648]
- THBS3 (125925699): LOW QUALITY PROTEIN: thrombospondin-3 [K04659]
- COMP (125929262): cartilage oligomeric matrix protein [K04659]
- THBS4 (125935778): thrombospondin-4 [K04659]
- THBS2 (125939067): thrombospondin-2 [K04659]
- CFTR (125930080): cystic fibrosis transmembrane conductance regulator [K05031; EC 5.6.1.6]
- TLR1 (125923568): toll-like receptor 1 [K05398]
- TAP1 (125938390): antigen peptide transporter 1 [K05653; EC 7.4.2.14]
- TAP2 (125938391): antigen peptide transporter 2 [K05654; EC 7.4.2.14]
- ACTG1 (125926261): actin, cytoplasmic 2 [K05692]
- ACTB (125928308): actin, cytoplasmic 1 [K05692]
- ITGB1 (125918681): integrin beta-1 isoform X1 [K05719]
- SYK (125924291): tyrosine-protein kinase SYK isoform X1 [K05855; EC 2.7.10.2]
- CD36 (125929847): platelet glycoprotein 4 [K06259]
- ITGAM (125928124): integrin alpha-M isoform X1 [K06461]
- 125925566: low affinity immunoglobulin gamma Fc region receptor III-A isoform X1 [K06463]
- ITGB2 (125920659): integrin beta-2 [K06464]
- 125918095: integrin alpha-2 [K06481]
- 125918098: integrin alpha-2 [K06481]
- ITGA5 (125919148): integrin alpha-5 [K06484]
- ITGAV (125911491): integrin alpha-V [K06487]
- ITGB3 (125927330): integrin beta-3 [K06493]
- CD63 (125919196): CD63 antigen [K06497]
- 125912148: LOW QUALITY PROTEIN: high affinity immunoglobulin gamma Fc receptor I-like [K06498]
- FCAR (125916106): LOW QUALITY PROTEIN: immunoglobulin alpha Fc receptor [K06513]
- LAMP2 (125932256): LOW QUALITY PROTEIN: lysosome-associated membrane glycoprotein 2 [K06528]
- LAMP1 (125933976): lysosome-associated membrane glycoprotein 1 isoform X1 [K06528]
- MSR1 (125923424): macrophage scavenger receptor types I and II isoform X1 [K06558]
- PLA2R1 (125911881): secretory phospholipase A2 receptor [K06560]
- MRC1 (125919992): macrophage mannose receptor 1 [K06560]
- MRC2 (125927322): C-type mannose receptor 2 isoform X1 [K06560]
- CD209 (125928971): CD209 antigen [K06563]
- ITGB5 (125921789): integrin beta-5 [K06588]
- 125938453: DLA class I histocompatibility antigen, A9/A9 alpha chain-like isoform X1 [K06751]
- 125938456: class I histocompatibility antigen, Gogo-B*0101 alpha chain-like isoform X1 [K06751]
- 125938457: class I histocompatibility antigen, Gogo-B*0101 alpha chain-like [K06751]
- 125938459: patr class I histocompatibility antigen, A-2 alpha chain-like isoform X1 [K06751]
- 125938460: LOW QUALITY PROTEIN: class I histocompatibility antigen, Gogo-C*0201 alpha chain-like [K06751]
- 125938463: DLA class I histocompatibility antigen, A9/A9 alpha chain-like isoform X1 [K06751]
- 125938464: DLA class I histocompatibility antigen, A9/A9 alpha chain-like [K06751]
- 125938154: HLA class II histocompatibility antigen, DR alpha chain-like [K06752]
- 125938382: HLA class II histocompatibility antigen, DP beta 1 chain-like [K06752]
- 125938383: HLA class II histocompatibility antigen, DP alpha 1 chain [K06752]
- 125938384: LOW QUALITY PROTEIN: HLA class II histocompatibility antigen, DO alpha chain [K06752]
- 125938386: HLA class II histocompatibility antigen, DM alpha chain isoform X1 [K06752]
- 125938388: HLA class II histocompatibility antigen, DM beta chain [K06752]
- 125938395: HLA class II histocompatibility antigen, DO beta chain-like isoform X1 [K06752]
- 125938398: DLA class II histocompatibility antigen, DR-1 beta chain isoform X1 [K06752]
- 125938399: DLA class II histocompatibility antigen, DR-1 beta chain-like isoform X1 [K06752]
- 125938400: HLA class II histocompatibility antigen, DR alpha chain [K06752]
- 125921364: protein transport protein Sec61 subunit gamma-like [K07342]
- SEC61G (125929785): protein transport protein Sec61 subunit gamma [K07342]
- 125911152: tubulin alpha-4A chain isoform X1 [K07374]
- 125916747: tubulin alpha-8 chain [K07374]
- 125916748: tubulin alpha-8 chain [K07374]
- 125916847: tubulin alpha-3 chain [K07374]
- TUBAL3 (125918573): tubulin alpha chain-like 3 [K07374]
- TUBA8 (125918691): tubulin alpha-8 chain [K07374]
- TUBA1B (125919019): tubulin alpha-1B chain [K07374]
- 125919020: tubulin alpha-1A chain [K07374]
- 125919021: tubulin alpha-1C chain [K07374]
- TUBB6 (125914846): tubulin beta-6 chain isoform X1 [K07375]
- 125916268: tubulin beta-3 chain [K07375]
- TUBB4B (125923767): tubulin beta-4B chain [K07375]
- TUBB4A (125928929): tubulin beta-4A chain [K07375]
- TUBB1 (125936447): tubulin beta-1 chain isoform X1 [K07375]
- TUBB (125938490): tubulin beta chain [K07375]
- TUBB2A (125939600): tubulin beta-2A chain isoform X1 [K07375]
- RAC2 (125919577): Ras-related C3 botulinum toxin substrate 2 [K07860]
- RAB27A (125910014): ras-related protein Rab-27A [K07885]
- RAB27B (125914578): ras-related protein Rab-27B [K07886]
- RAB5A (125921347): ras-related protein Rab-5A [K07887]
- RAB5B (125919212): ras-related protein Rab-5B [K07888]
- RAB5C (125926561): ras-related protein Rab-5C [K07889]
- RAB7A (125929690): ras-related protein Rab-7a [K07897; EC 3.6.5.2]
- RAB7B (125925479): ras-related protein Rab-7b isoform X1 [K07898]
- 125916509: cytochrome b-245 light chain isoform X1 [K08009]
- NCF2 (125925239): neutrophil cytosol factor 2 [K08010]
- NCF1 (125928167): neutrophil cytosol factor 1 isoform X1 [K08011]
- NCF4 (125919557): neutrophil cytosol factor 4 [K08012]
- CANX (125935362): calnexin isoform X1 [K08054]
- CALR (125929051): calreticulin [K08057]
- PIK3R4 (125921993): phosphoinositide 3-kinase regulatory subunit 4 [K08333; EC 2.7.11.1]
- BECN2 (125925096): beclin-2 [K08334]
- BECN1 (125926584): beclin-1 isoform X1 [K08334]
- ATG12 (125935407): ubiquitin-like protein ATG12 isoform X1 [K08336]
- ATG7 (125930727): ubiquitin-like modifier-activating enzyme ATG7 isoform X1 [K08337]
- ATG5 (125938756): autophagy protein 5 isoform X1 [K08339]
- GABARAPL2 (125916343): gamma-aminobutyric acid receptor-associated protein-like 2 [K08341]
- GABARAPL1 (125920114): gamma-aminobutyric acid receptor-associated protein-like 1 [K08341]
- GABARAP (125927062): gamma-aminobutyric acid receptor-associated protein [K08341]
- ATG4B (125910980): cysteine protease ATG4B isoform X1 [K08342; EC 3.4.22.-]
- ATG4C (125912537): cysteine protease ATG4C isoform X1 [K08342; EC 3.4.22.-]
- ATG4D (125930557): cysteine protease ATG4D [K08342; EC 3.4.22.-]
- ATG4A (125931889): cysteine protease ATG4A [K08342; EC 3.4.22.-]
- ATG3 (125920955): ubiquitin-like-conjugating enzyme ATG3 [K08343]
- STX7 (125938921): syntaxin-7 isoform X1 [K08488]
- STX18 (125922616): syntaxin-18 isoform X1 [K08492]
- SNAP23 (125909910): synaptosomal-associated protein 23 [K08508]
- 125922864: uncharacterized protein LOC125922864 isoform X1 [K08515]
- VAMP7 (125932122): vesicle-associated membrane protein 7 [K08515]
- SEC22B (125913270): vesicle-trafficking protein SEC22b [K08517]
- OLR1 (125920104): oxidized low-density lipoprotein receptor 1 [K08763]
- SEC61B (125920195): protein transport protein Sec61 subunit beta [K09481]
- COLEC12 (125914406): collectin-12 isoform X1 [K10062]
- COLEC11 (125937716): collectin-11 isoform X1 [K10066]
- 125932755: pulmonary surfactant-associated protein A-like [K10067]
- SFTPD (125932751): pulmonary surfactant-associated protein D [K10068]
- CLEC7A (125920106): C-type lectin domain family 7 member A isoform X1 [K10074]
- M6PR (125920077): cation-dependent mannose-6-phosphate receptor isoform X1 [K10089]
- FCN3 (125913706): ficolin [K10104]
- 125923764: toll-like receptor 2 [K10159]
- TLR4 (125920696): toll-like receptor 4 isoform X1 [K10160]
- TLR6 (125923566): toll-like receptor 6 [K10169]
- DYNC1H1 (125909152): cytoplasmic dynein 1 heavy chain 1 [K10413]
- DYNC2H1 (125910710): cytoplasmic dynein 2 heavy chain 1 isoform X1 [K10414]
- DYNC1I2 (125911552): cytoplasmic dynein 1 intermediate chain 2 isoform X1 [K10415]
- DYNC1I1 (125930424): cytoplasmic dynein 1 intermediate chain 1 [K10415]
- DYNC1LI2 (125916356): cytoplasmic dynein 1 light intermediate chain 2 isoform X1 [K10416]
- DYNC1LI1 (125922036): cytoplasmic dynein 1 light intermediate chain 1 [K10416]
- DYNC2LI1 (125936217): cytoplasmic dynein 2 light intermediate chain 1 [K10417]
- DYNLL1 (125914093): dynein light chain 1, cytoplasmic [K10418]
- DYNLL2 (125926756): dynein light chain 2, cytoplasmic [K10418]
- DYNLRB2 (125916621): dynein light chain roadblock-type 2 [K10419]
- DYNLRB1 (125936096): dynein light chain roadblock-type 1 isoform X1 [K10419]
- DYNLT3 (125931607): dynein light chain Tctex-type 3 isoform X1 [K10420]
- DYNLT1 (125939004): dynein light chain Tctex-type 1 [K10420]
- DCTN2 (125919247): dynactin subunit 2 [K10424]
- DCTN3 (125919052): dynactin subunit 3 isoform X1 [K10425]
- DCTN4 (125934548): dynactin subunit 4 [K10426]
- DCTN5 (125927967): dynactin subunit 5 isoform X1 [K10427]
- DCTN6 (125923872): dynactin subunit 6 isoform X1 [K10428]
- MAP1LC3B (125916442): microtubule-associated proteins 1A\/1B light chain 3B [K10435]
- 125917385: microtubule-associated proteins 1A\/1B light chain 3B-like [K10435]
- 125917395: microtubule-associated proteins 1A\/1B light chain 3B-like [K10435]
- 125925097: microtubule-associated proteins 1A\/1B light chain 3C-like [K10435]
- MAP1LC3C (125925099): microtubule-associated proteins 1A\/1B light chain 3C [K10435]
- MAP1LC3A (125936095): microtubule-associated proteins 1A\/1B light chain 3A [K10435]
- MPO (125927445): myeloperoxidase [K10789; EC 1.11.2.2]
- SEC61A2 (125919979): protein transport protein Sec61 subunit alpha isoform X1 [K10956]
- SEC61A1 (125929699): protein transport protein Sec61 subunit alpha [K10956]
- ANPEP (125910785): aminopeptidase N [K11140; EC 3.4.11.2]
- HGS (125926252): hepatocyte growth factor-regulated tyrosine kinase substrate isoform X1 [K12182]
- EEA1 (125919413): early endosome antigen 1 isoform X1 [K12478]
- 125925565: low affinity immunoglobulin gamma Fc region receptor II-like isoform X1 [K12560]
- NOS1 (125914124): nitric oxide synthase, brain [K13240; EC 1.14.13.39]
- STX4 (125928107): syntaxin-4 isoform X1 [K13502]
- VAMP2 (125926171): vesicle-associated membrane protein 2 [K13504]
- VAMP3 (125913619): vesicle-associated membrane protein 3 [K13505]
- CORO1A (125928026): coronin-1A isoform X1 [K13882]
- RILP (125926869): rab-interacting lysosomal protein [K13883]
- MARCO (125911680): macrophage receptor MARCO [K13884]
- SCARB1 (125915029): scavenger receptor class B member 1 isoform X1 [K13885]
- LYZ (125919338): lysozyme C [K13915; EC 3.2.1.17]
- 125920219: LOW QUALITY PROTEIN: lysozyme C, milk isozyme-like [K13915; EC 3.2.1.17]
- ALB (125922812): albumin [K16141]
- ACTR1A (125932913): alpha-centractin [K16575]
- ACTR1B (125936946): beta-centractin isoform X1 [K16575]
- ACTR10 (125909462): actin-related protein 10 isoform X1 [K16576]
- THBS1 (125909843): thrombospondin-1 [K16857]
- LTF (125929291): lactotransferrin [K17283; EC 3.4.21.-]
- ATG16L1 (125911052): autophagy-related protein 16-1 isoform X1 [K17890]
- RUBCN (125921040): run domain Beclin-1-interacting and cysteine-rich domain-containing protein isoform X1 [K19330]
- RABGEF1 (125928481): rab5 GDP\/GTP exchange factor isoform X1 [K20131]
- OSBPL1A (125914381): oxysterol-binding protein-related protein 1 isoform X1 [K20174]
- OSBPL2 (125936428): oxysterol-binding protein-related protein 2 isoform X1 [K20174]
- VPS11 (125909108): vacuolar protein sorting-associated protein 11 homolog isoform X1 [K20179]
- VPS16 (125936771): vacuolar protein sorting-associated protein 16 homolog isoform X1 [K20180]
- VPS18 (125909876): vacuolar protein sorting-associated protein 18 homolog [K20181]
- VPS33A (125914218): vacuolar protein sorting-associated protein 33A isoform X1 [K20182]
- VPS39 (125909896): vam6\/Vps39-like protein isoform X1 [K20183]
- VPS41 (125930742): vacuolar protein sorting-associated protein 41 homolog isoform X1 [K20184]
- MON1B (125916598): vacuolar fusion protein MON1 homolog B [K20195]
- MON1A (125929371): vacuolar fusion protein MON1 homolog A [K20195]
- ATG16L2 (125914207): protein Atg16l2 isoform X1 [K20868]
- 125921760: neutrophil gelatinase-associated lipocalin-like [K21129]
- 125921766: neutrophil gelatinase-associated lipocalin-like [K21129]
- UVRAG (125914346): UV radiation resistance-associated gene protein isoform X1 [K21249]
- CYBB (125931598): cytochrome b-245 heavy chain [K21421; EC 1.-.-.-]
- HVCN1 (125914178): voltage-gated hydrogen channel 1 [K22644]
- DNM2 (125930541): dynamin-2 isoform X1 [K23484; EC 3.6.5.5]
- BPI (125936622): bactericidal permeability-increasing protein [K25374]
- TIMD4 (125934505): T-cell immunoglobulin and mucin domain-containing protein 4 [K26936]
- CCZ1 (125928284): vacuolar fusion protein CCZ1 homolog [K27045]
- GAPVD1 (125921350): GTPase-activating protein and VPS9 domain-containing protein 1 isoform X1 [K27566]
